Carbohydrate metabolism > starch metabolism > biosynthesis > starch synthase activities > starch synthase (SSI)
Elaeis guineensis, MapMan bin assignment (PLAZA 5.0)

Identifier: 3.2.2.4.1
Parent bin: Carbohydrate metabolism > starch metabolism > biosynthesis > starch synthase activities

Genes assigned to this bin (1):
- p5.00_sc00001_p0488
